Riboflavin biosynthesis in Streptomyces radiopugnans

Class: Cofactor biosynthesis. Proteins placed by automatic annotation (unreviewed entries).

Sub-pathway: 2-hydroxy-3-oxobutyl phosphate from D-ribulose 5-phosphate
Step 1 of 1: 3,4-dihydroxy-2-butanone-4-phosphate synthase (EC 4.1.99.12); GTP cyclohydrolase II (EC 3.5.4.25). Genes: ribBA (SAMN05216481_102496, A0A1H9BNN8)
  D-ribulose 5-phosphate = (2S)-2-hydroxy-3-oxobutyl phosphate + formate + H(+) [RHEA:18457]
  GTP + 4 H2O = 2,5-diamino-6-hydroxy-4-(5-phosphoribosylamino)-pyrimidine + formate + 2 phosphate + 3 H(+) [RHEA:23704]

Sub-pathway: 5-amino-6-(D-ribitylamino)uracil from GTP
Step 2 of 4: diaminohydroxyphosphoribosylaminopyrimidine deaminase (EC 3.5.4.26); 5-amino-6-(5-phosphoribosylamino)uracil reductase (EC 1.1.1.193). Genes: SAMN05216481_102499 (A0A1H9BQ72)
  2,5-diamino-6-hydroxy-4-(5-phosphoribosylamino)-pyrimidine + H2O + H(+) = 5-amino-6-(5-phospho-D-ribosylamino)uracil + NH4(+) [RHEA:21868]
  5-amino-6-(5-phospho-D-ribitylamino)uracil + NADP(+) = 5-amino-6-(5-phospho-D-ribosylamino)uracil + NADPH + H(+) [RHEA:17845]

Sub-pathway: riboflavin from 2-hydroxy-3-oxobutyl phosphate and 5-amino-6-(D-ribitylamino)uracil
Step 1 of 2: 6,7-dimethyl-8-ribityllumazine synthase (EC 2.5.1.78). Genes: ribH (SAMN05216481_102495, A0A1H9BNV1)
  (2S)-2-hydroxy-3-oxobutyl phosphate + 5-amino-6-(D-ribitylamino)uracil = 6,7-dimethyl-8-(1-D-ribityl)lumazine + phosphate + 2 H2O + H(+) [RHEA:26152]
